One subsystem of EMBL GEMs Raineyella antarctica LZ 22, a genome-scale metabolic model of Raineyella antarctica LZ 22: 3 reactions and 2 genes.
The model file names no subsystems; reactions are grouped by the subsystem or pathway that their identifiers have in BiGG, VMH, KEGG or MetaCyc, so a group may be only a fragment of its pathway.

- Dihydroneopterin → Glycolaldehyde + 2 Amino 4 hydroxy 6 hydroxymethyl 7 8 dihydropteridine in the cytosol. Dihydroneopterin aldolase, encoded by WP_092613811.1.
- 4-Aminobenzoate + 2 Amino 4 hydroxy 6 hydroxymethyl 7 8 dihydropteridine → Dihydropteroate + H2O in the cytosol. Dihydropteroate synthase, encoded by WP_092611003.1.
- Chorismate + Ammonium → 4-amino-4-deoxychorismate + H2O in the cytosol. PABB (EC 2.6.1.85), no gene assigned.

Subsystem: Folate biosynthesis